A KEGG organism pathway
Organism: Ruminiclostridium cellulolyticum (Prokaryotes > Bacteria > Clostridia > Ruminiclostridium)
The steps and any description are KEGG's general ones. This genome's genes are matched to them by orthology.

[Genes]
- Ccel_0312: DNA-directed RNA polymerase, beta subunit [K03043; EC 2.7.7.6]
- Ccel_0313: DNA-directed RNA polymerase, beta' subunit [K03046; EC 2.7.7.6]
- Ccel_0787: DNA-directed RNA polymerase, alpha subunit [K03040; EC 2.7.7.6]
- Ccel_1790: DNA-directed RNA polymerase, omega subunit [K03060; EC 2.7.7.6]

Name of this pathway: RNA polymerase - Ruminiclostridium cellulolyticum
KEGG pathway cce03020
Class: Genetic Information Processing > Transcription
